Pentose and glucuronate interconversions - Ipomoea triloba (trilobed morning glory)
KEGG pathway itr00040
Organism: Ipomoea triloba (trilobed morning glory) (Eukaryotes > Plants > Eudicots > Morning-glory family)
Projected from a reference pathway through KEGG orthologs, so not all of it need apply to this organism.
Class: Metabolism > Carbohydrate metabolism

Pectin degradation (module M00081, complete in this genome)
1) Pectin => Pectate. Pectin + n H2O <=> n Methanol + Pectate (R02362, EC 3.1.1.11). Catalysed by pectinesterase: 116030794, 116002982, 116003139, 116017444, 116017475, 116017476, 116017477, 116017515, 116017524, 116017669, 116017850, 116030928, 116030950, 116031018, 116031419, 116004142, 116004162, 116004361, 116018919, 116004664, 116019486, 116033253, 116005101, 116005154, 116005178, 116005217, 116006028, 116020552, 116006239, 116006595, 116006723, 116020925, 116007376, 116022477, 116007833, 116010189, 116023605, 116023606, 115996690, 115996871, 115996887, 116012145, 116012938, 116013062, 115999121, 115999122, 116028276, 116000241, 116015506, 116029163, 116029166, 116029167, 116001432, 116005332, 116023822.
2) Pectate => Digalacturonate. Pectate + H2O <=> Digalacturonate + Pectate (R02360, EC 3.2.1.15). Catalysed by polygalacturonase: 116017447, 116030993, 116030994, 116030995, 116030996, 116032103, 115997054, 116012300, 116012607, 116012618, 116013028, 115998570, 115998626, 116026923, 116028889.
3) Digalacturonate => D-Galacturonate. Digalacturonate + H2O <=> 2 D-Galacturonate (R07413, EC 3.2.1.67). Catalysed by galacturan 1,4-alpha-galacturonidase: 116030809, 116017759, 116030890, 116032023, 116032026, 116032344, 116033087, 116033143, 116033684, 115995581, 115995676, 116023998, 116024617, 116024618, 116024619, 116025449, 115997489, 115997878, 116026251, 116026272, 116026277, 116000485, 116000515, 116015784, 116016537.

UDP-GlcA biosynthesis, myo-inositol => GlcA => UDP-GlcA (module M00994, complete in this genome)
1) myo-Inositol => D-Glucuronate. myo-Inositol + Oxygen <=> D-Glucuronate + H2O (R01184, EC 1.13.99.1). Catalysed by inositol oxygenase: 115998366, 115999881, 116009286, 116014196.
2) D-Glucuronate <=> D-Glucuronate 1-phosphate. ATP + D-Glucuronate <=> ADP + D-Glucuronate 1-phosphate (R01476, EC 2.7.1.43). Catalysed by glucuronokinase: 116000382.
3) D-Glucuronate 1-phosphate <=> UDP-glucuronate. UTP + D-Glucuronate 1-phosphate <=> Diphosphate + UDP-glucuronate (R01381, EC 2.7.7.64). Catalysed by UDP-sugar pyrophosphorylase: 116014919.

Further reactions
- UDP-glucose <=> UDP-glucuronate. UDP-glucose + H2O + 2 NAD+ <=> UDP-glucuronate + 2 NADH + 2 H+ (R00286, EC 1.1.1.22). Catalysed by UDPglucose 6-dehydrogenase: 116018777, 115995616, 116013290, 115999040.
- D-Glucuronate <=> L-Gulonate. L-Gulonate + NADP+ <=> D-Glucuronate + NADPH + H+ (R01481, EC 1.1.1.2). Catalysed by alcohol dehydrogenase (NADP+): 116006400, 116007538.
- Xylitol <=> D-Xylulose. Xylitol + NAD+ <=> D-Xylulose + NADH + H+ (R01896, EC 1.1.1.14). Catalysed by L-iditol 2-dehydrogenase: 116004397, 115997502, 115998516.
- D-Xylulose <=> D-Xylulose 5-phosphate. ATP + D-Xylulose <=> ADP + D-Xylulose 5-phosphate (R01639, EC 2.7.1.17). Catalysed by xylulokinase: 116022184, 116022192.
- D-Glucose 1-phosphate => UDP-glucose. UTP + D-Glucose 1-phosphate <=> Diphosphate + UDP-glucose (R00289, EC 2.7.7.64, 2.7.7.9). Catalysed by UTP--glucose-1-phosphate uridylyltransferase: 116000373; UDP-sugar pyrophosphorylase: 116014919.
- D-Xylose <=> D-Xylulose (R01432, EC 5.3.1.5). Catalysed by xylose isomerase: 115999814.
- Pectate => D-Galacturonate. Pectate + H2O <=> D-Galacturonate + Pectate (R01982, EC 3.2.1.15, 3.2.1.67). Catalysed by polygalacturonase: 116017447, 116030993, 116030994, 116030995, 116030996, 116032103, 115997054, 116012300, 116012607, 116012618, 116013028, 115998570, 115998626, 116026923, 116028889; galacturan 1,4-alpha-galacturonidase: 116030809, 116017759, 116030890, 116032023, 116032026, 116032344, 116033087, 116033143, 116033684, 115995581, 115995676, 116023998, 116024617, 116024618, 116024619, 116025449, 115997489, 115997878, 116026251, 116026272, 116026277, 116000485, 116000515, 116015784, 116016537.
- Pectate => 4-(4-Deoxy-alpha-D-gluc-4-enuronosyl)-D-galacturonate. Pectate <=> 4-(4-Deoxy-alpha-D-gluc-4-enuronosyl)-D-galacturonate + Pectate (R02361, EC 4.2.2.2). Catalysed by pectate lyase: 116001696, 116001697, 116002842, 116003083, 116030860, 116031889, 116005149, 116020786, 116033661, 116006169, 116021138, 116007330, 116021981, 116009748, 115995787, 116010639, 116011071, 116025243, 115997455, 116013375, 115998324, 115998860, 115998876, 116014813, 116014894, 116027858, 116027885, 116016416, 116029281.
- D-Ribulose 5-phosphate <=> D-Xylulose 5-phosphate (R01529, EC 5.1.3.1). Catalysed by ribulose-phosphate 3-epimerase: 115996747, 116011978.
- D-Ribulose <=> D-Ribulose 5-phosphate. ATP + D-Ribulose <=> ADP + D-Ribulose 5-phosphate (R01526, EC 2.7.1.47). Catalysed by D-ribulokinase: 116002130; D-ribulokinase: 116030941, 116028340.

Modules complete in this genome
- Pectin degradation (M00081)
- UDP-GlcA biosynthesis, myo-inositol => GlcA => UDP-GlcA (M00994)
